Calb2
Organism: Mus musculus (translated from human by orthology)
Evidence: text mining, prediction, high-throughput screens or automatic expansion of pathway diagrams; not curated as such by hand
Identifier: Q08331
Protein name: Calretinin

Text-mined or predicted regulation:
- Transcription factors without a cited paper, each regulates transcription of Calb2: Cebpa, Tfap2c [ARACNe-GTEx, PAZAR, DoRothEA confidence D]; Ctcf [HOCOMOCO, PAZAR, DoRothEA confidence C]; E2f4 [RegNetwork, TRED, DoRothEA confidence D]; Egr1, Esr1, Gata3, Hnf4a [PAZAR, DoRothEA confidence D]; Rad21 [ENCODE-proximal]; Zc3h8 [ReMap, DoRothEA confidence D]